L-tryptophan degradation via kynurenine pathway in Triatoma infestans

Class: Amino-acid degradation. Proteins placed by automatic annotation (unreviewed entries).

Sub-pathway: L-kynurenine from L-tryptophan
Step 1 of 2: tryptophan 2,3-dioxygenase (EC 1.13.11.11). Genes: A0A023F8V1
  L-tryptophan + O2 = N-formyl-L-kynurenine [RHEA:24536]
